Pathway: Phenylalanine metabolism - Candidatus Methanoliparum sp. LAM-1
KEGG pathway melu00360
Organism: Candidatus Methanoliparum sp. LAM-1 (Prokaryotes > Archaea > Methanobacteriota > Methanoliparum)
Derived from the reference map by orthology, which does not show that the pathway is active here.
Class: Metabolism > Amino acid metabolism

[Reactions]
  Phenylacetic acid => Phenylacetyl-CoA. ATP + Phenylacetic acid + CoA <=> AMP + Diphosphate + Phenylacetyl-CoA (R02539, EC 6.2.1.30). Catalysed by phenylacetate-CoA ligase: MTLP_03430.
  (3S)-3-Hydroxyadipyl-CoA => 3-Oxoadipyl-CoA. (3S)-3-Hydroxyadipyl-CoA + NAD+ <=> 3-Oxoadipyl-CoA + NADH + H+ (R06941, EC 1.1.1.157). Catalysed by 3-hydroxybutyryl-CoA dehydrogenase: hbd (MTLP_01420).
  Phenylpyruvate <=> L-Phenylalanine. L-Phenylalanine + 2-Oxoglutarate <=> Phenylpyruvate + L-Glutamate (R00694, EC 2.6.1.1, 2.6.1.9). Catalysed by aspartate aminotransferase: MTLP_09070; histidinol-phosphate aminotransferase: MTLP_03380.
